Inositol phosphate metabolism in unclassified Ruminococcus (metagenomic species pangenome msp_1985)
Subsystem of Gut microbiome atlas model msp_1985, a genome-scale metabolic model of unclassified Ruminococcus (metagenomic species pangenome msp_1985). It holds 3 reactions.
The model file names no subsystems; reactions are grouped by the subsystem or pathway that their identifiers have in BiGG, VMH, KEGG or MetaCyc, so a group may be only a fragment of its pathway.

1. myo-Inositol 1-phosphate phosphahydrolase, EC 3.1.3.25
   H2O + Inositol 1-phosphate -> Phosphate + H+ + L-Inositol  (cytosol)

2. myo-Inositol 4-phosphate phosphahydrolase, EC 3.1.3.25
   H2O + Inositol 4-phosphate -> Phosphate + H+ + L-Inositol  (cytosol)

3. 2,4,6/3,5-Pentahydroxycyclohexanone hydro-lyase, EC 4.2.1.44
   2-Inosose -> H2O + DKDI  (cytosol)